MapMan bin: Protein homeostasis > ubiquitin-proteasome system > ubiquitin-fold protein deconjugation > ubiquitin deconjugation > OTU deubiquitinase activities > deubiquitinase (OTU3-4)
Species: Solanum tuberosum
Database: MapMan bin assignment (PLAZA 5.0)
Identifier: 19.2.3.1.2.3
Parent bin: Protein homeostasis > ubiquitin-proteasome system > ubiquitin-fold protein deconjugation > ubiquitin deconjugation > OTU deubiquitinase activities

Genes assigned to this bin (3):
- LOC102591169 (OTU domain-containing protein At3g57810-like)
- LOC102582831 (OTU domain-containing protein At3g57810)
- LOC102606023 (uncharacterized LOC102606023)
